AGORA2 Anaerobacillus macyae DSM 16346: genome-scale metabolic model of Anaerobacillus macyae DSM 16346 (version 2.01)
AGORA2 reconstructs the metabolism of human-associated microbes: drafts from KBase/ModelSEED refined with the DEMETER pipeline (Heinken et al. 2023, PMID 36658342).

The model has 1343 reactions, 1151 metabolites and 999 genes. Metabolites by compartment: cytosol 1014, extracellular space 137.

Subsystems (reactions, genes):
- Transport, extracellular: 152, 154
- Exchange/demand reaction: 146, 115
- Glycerophospholipid metabolism: 145, 24
- Fatty acid synthesis: 144, 39
- Cell wall biosynthesis: 64, 32
- Nucleotide interconversion: 54, 40
- Valine, leucine, and isoleucine metabolism: 38, 48
- Arginine and proline metabolism: 26, 39
- Glycolysis/gluconeogenesis: 26, 44
- Ubiquinone and other terpenoid-quinone biosynthesis: 23, 9
- Methionine and cysteine metabolism: 23, 25
- Pyrimidine synthesis: 23, 18
- Folate metabolism: 22, 18
- Citric acid cycle: 21, 17
- Pentose phosphate pathway: 21, 28
- Glycine, serine, alanine, and threonine metabolism: 21, 29
- Pyruvate metabolism: 18, 34
- Peptide metabolism: 18, 4
- Histidine metabolism: 16, 23
- Reactions with no subsystem: 16, 38
- Vitamin B12 metabolism: 15, 8
- NAD metabolism: 15, 16
- Starch and sucrose metabolism: 14, 8
- Terpenoid backbone biosynthesis: 14, 9
- Pyrimidine catabolism: 14, 7
- Tryptophan metabolism: 13, 17
- Phenylalanine metabolism: 12, 12
- Purine synthesis: 11, 12
- Vitamin B2 metabolism: 11, 10
- Glyoxylate and dicarboxylate metabolism: 11, 19
- Purine catabolism: 10, 14
- Glutamate metabolism: 10, 11
- CoA synthesis: 10, 11
- Aminosugar metabolism: 10, 17
- Heme synthesis: 10, 11
- Thiamine metabolism: 10, 12
- Fatty acid oxidation: 8, 10
- Alanine and aspartate metabolism: 8, 11
- Fructose and mannose metabolism: 8, 12
- Butanoate metabolism: 7, 20
- Lysine metabolism: 7, 7
- Urea cycle: 7, 8
- Tyrosine metabolism: 6, 7
- Galactose metabolism: 6, 15
- Inositol phosphate metabolism: 5, 4
- Propanoate metabolism: 5, 17
- Cholesterol metabolism: 5, 5
- Unassigned: 5, 6
- Vitamin B6 metabolism: 4, 7
- Glutathione metabolism: 4, 5
- Beta-alanine metabolism: 4, 8
- Nucleotide salvage pathway: 4, 4
- Plant polysaccharide degradation: 4, 3
- Pentose and glucuronate interconversions: 3, 5
- Tetrahydrobiopterin metabolism: 3, 4
- Sulfur metabolism: 3, 9
- ROS detoxification: 3, 11
- Aminobenzoate degradation: 2, 4
- Methane metabolism: 2, 3
- Biotin metabolism: 2, 5
- Nucleotide sugar metabolism: 2, 2
- tRNA Charging: 2, 2
- Lipopolysaccharide biosynthesis: 2, 4
- Squalene and cholesterol synthesis: 2, 3
- Biosynthesis of siderophore group nonribosomal peptides: 2, 2
- Nitrogen metabolism: 2, 1
- Naphthalene degradation: 2, 2
- Carbon fixation pathways in prokaryotes: 1, 6
- Phosphonate and phosphinate metabolism: 1, 1
- Miscellaneous: 1, 1
- Oxidative phosphorylation: 1, 1
- Lipoate metabolism: 1, 1
- Selenoamino acid metabolism: 1, 2
- Others: 1, 1